Isopentenyl diphosphate biosynthesis via mevalonate pathway in Paxillus rubicundulus Ve08.2h10

Class: Isoprenoid biosynthesis. Proteins placed by automatic annotation (unreviewed entries).

Sub-pathway: isopentenyl diphosphate from (R)-mevalonate
Step 1 of 3: mevalonate kinase (EC 2.7.1.36). Genes: PAXRUDRAFT_138398 (A0A0D0EAB6)
  (R)-mevalonate + ATP = (R)-5-phosphomevalonate + ADP + H(+) [RHEA:17065]
Step 2 of 3: phosphomevalonate kinase (EC 2.7.4.2). Genes: PAXRUDRAFT_824066 (A0A0D0E2K5)
  (R)-5-phosphomevalonate + ATP = (R)-5-diphosphomevalonate + ADP [RHEA:16341]
Step 3 of 3: diphosphomevalonate decarboxylase (EC 4.1.1.33). Genes: PAXRUDRAFT_830905 (A0A0D0D4C5)
  (R)-5-diphosphomevalonate + ATP = isopentenyl diphosphate + ADP + CO2 + phosphate [RHEA:23732]
